Organism: Oryza longistaminata
Source: PlantRegMap
Method: promoter scan with the factor's binding motif, no further support

Genes with the motif in their promoter (487):
AMDW01030307.1_FG001, AMDW01033246.1_FG001, AMDW01035760.1_FG001, AMDW01038587.1_FG001, AMDW01038655.1_FG001, AMDW01038900.1_FG001, AMDW01039781.1_FG001, AMDW01040509.1_FG001, AMDW01040673.1_FG001, AMDW01046425.1_FG001, AMDW01058611.1_FG001, AMDW01070070.1_FG001, AMDW01132514.1_FG001, AMDW01134874.1_FG002, KN538681.1_FG291, KN538682.1_FG013, KN538682.1_FG016, KN538682.1_FG062, KN538682.1_FG137, KN538684.1_FG006, KN538684.1_FG099, KN538684.1_FG185, KN538684.1_FG203, KN538685.1_FG034, KN538685.1_FG099,
KN538686.1_FG058, KN538686.1_FG171, KN538687.1_FG001, KN538687.1_FG092, KN538688.1_FG015, KN538689.1_FG009, KN538689.1_FG021, KN538691.1_FG151, KN538693.1_FG135, KN538698.1_FG078, KN538698.1_FG090, KN538699.1_FG033, KN538702.1_FG064, KN538703.1_FG004, KN538706.1_FG002, KN538707.1_FG001, KN538714.1_FG073, KN538715.1_FG024, KN538715.1_FG111, KN538716.1_FG066, KN538718.1_FG009, KN538720.1_FG001, KN538721.1_FG068, KN538727.1_FG074, KN538733.1_FG054,
KN538735.1_FG003, KN538739.1_FG018, KN538742.1_FG005, KN538742.1_FG007, KN538745.1_FG069, KN538745.1_FG079, KN538750.1_FG008, KN538753.1_FG054, KN538756.1_FG011, KN538756.1_FG046, KN538760.1_FG015, KN538761.1_FG038, KN538765.1_FG047, KN538766.1_FG053, KN538769.1_FG010, KN538771.1_FG005, KN538771.1_FG018, KN538773.1_FG008, KN538773.1_FG033, KN538774.1_FG047, KN538775.1_FG047, KN538778.1_FG013, KN538781.1_FG010, KN538785.1_FG045, KN538785.1_FG051,
KN538790.1_FG044, KN538790.1_FG050, KN538792.1_FG001, KN538799.1_FG005, KN538807.1_FG055, KN538810.1_FG005, KN538810.1_FG010, KN538813.1_FG010, KN538814.1_FG054, KN538815.1_FG046, KN538820.1_FG003, KN538820.1_FG011, KN538821.1_FG025, KN538823.1_FG001, KN538823.1_FG030, KN538826.1_FG010, KN538827.1_FG002, KN538832.1_FG011, KN538835.1_FG024, KN538838.1_FG009, KN538838.1_FG017, KN538839.1_FG019, KN538842.1_FG004, KN538845.1_FG039, KN538846.1_FG007,
KN538853.1_FG006, KN538854.1_FG001, KN538859.1_FG016, KN538859.1_FG017, KN538861.1_FG006, KN538864.1_FG042, KN538866.1_FG023, KN538872.1_FG011, KN538881.1_FG044, KN538882.1_FG001, KN538882.1_FG003, KN538883.1_FG035, KN538901.1_FG025, KN538901.1_FG029, KN538902.1_FG016, KN538907.1_FG006, KN538909.1_FG010, KN538911.1_FG004, KN538911.1_FG015, KN538918.1_FG001, KN538923.1_FG011, KN538925.1_FG010, KN538926.1_FG010, KN538938.1_FG007, KN538938.1_FG017,
KN538942.1_FG012, KN538944.1_FG005, KN538955.1_FG004, KN538957.1_FG012, KN538959.1_FG008, KN538959.1_FG011, KN538961.1_FG002, KN538963.1_FG012, KN538964.1_FG013, KN538968.1_FG011, KN538970.1_FG001, KN538971.1_FG009, KN538972.1_FG009, KN538975.1_FG011, KN538982.1_FG007, KN538986.1_FG006, KN538986.1_FG008, KN538992.1_FG002, KN539003.1_FG005, KN539004.1_FG003, KN539008.1_FG016, KN539015.1_FG013, KN539015.1_FG014, KN539020.1_FG009, KN539027.1_FG010,
KN539032.1_FG003, KN539032.1_FG008, KN539037.1_FG007, KN539041.1_FG015, KN539042.1_FG011, KN539042.1_FG016, KN539043.1_FG011, KN539047.1_FG002, KN539047.1_FG009, KN539055.1_FG012, KN539059.1_FG013, KN539064.1_FG001, KN539064.1_FG009, KN539065.1_FG010, KN539066.1_FG004, KN539071.1_FG003, KN539071.1_FG008, KN539075.1_FG005, KN539077.1_FG012, KN539086.1_FG019, KN539090.1_FG006, KN539105.1_FG007, KN539108.1_FG006, KN539116.1_FG010, KN539119.1_FG009,
KN539122.1_FG003, KN539123.1_FG015, KN539131.1_FG009, KN539133.1_FG006, KN539134.1_FG001, KN539146.1_FG002, KN539147.1_FG013, KN539150.1_FG001, KN539155.1_FG009, KN539163.1_FG001, KN539167.1_FG008, KN539168.1_FG010, KN539177.1_FG008, KN539178.1_FG009, KN539184.1_FG003, KN539184.1_FG007, KN539188.1_FG004, KN539195.1_FG015, KN539209.1_FG008, KN539211.1_FG001, KN539214.1_FG001, KN539214.1_FG007, KN539215.1_FG002, KN539226.1_FG001, KN539230.1_FG016,
KN539233.1_FG003, KN539246.1_FG013, KN539247.1_FG006, KN539262.1_FG006, KN539262.1_FG009, KN539269.1_FG001, KN539279.1_FG002, KN539282.1_FG007, KN539285.1_FG003, KN539290.1_FG007, KN539291.1_FG002, KN539293.1_FG006, KN539307.1_FG002, KN539307.1_FG012, KN539323.1_FG011, KN539326.1_FG001, KN539327.1_FG014, KN539331.1_FG002, KN539331.1_FG006, KN539332.1_FG007, KN539337.1_FG001, KN539344.1_FG012, KN539348.1_FG006, KN539355.1_FG007, KN539357.1_FG001,
KN539357.1_FG010, KN539360.1_FG003, KN539360.1_FG012, KN539362.1_FG013, KN539364.1_FG006, KN539365.1_FG001, KN539371.1_FG011, KN539396.1_FG008, KN539399.1_FG002, KN539400.1_FG017, KN539405.1_FG005, KN539410.1_FG006, KN539432.1_FG008, KN539434.1_FG004, KN539435.1_FG006, KN539439.1_FG011, KN539448.1_FG002, KN539448.1_FG011, KN539458.1_FG002, KN539458.1_FG005, KN539465.1_FG007, KN539478.1_FG009, KN539496.1_FG013, KN539499.1_FG002, KN539504.1_FG003,
KN539504.1_FG004, KN539505.1_FG002, KN539513.1_FG005, KN539515.1_FG004, KN539519.1_FG004, KN539528.1_FG003, KN539534.1_FG001, KN539546.1_FG008, KN539555.1_FG003, KN539564.1_FG004, KN539569.1_FG001, KN539578.1_FG004, KN539583.1_FG004, KN539591.1_FG008, KN539602.1_FG001, KN539603.1_FG003, KN539608.1_FG005, KN539608.1_FG010, KN539611.1_FG002, KN539615.1_FG001, KN539617.1_FG002, KN539618.1_FG009, KN539623.1_FG005, KN539633.1_FG005, KN539634.1_FG007,
KN539644.1_FG005, KN539652.1_FG003, KN539666.1_FG002, KN539666.1_FG005, KN539672.1_FG004, KN539676.1_FG006, KN539684.1_FG005, KN539708.1_FG007, KN539712.1_FG004, KN539715.1_FG006, KN539718.1_FG005, KN539721.1_FG003, KN539722.1_FG002, KN539732.1_FG002, KN539735.1_FG004, KN539737.1_FG006, KN539737.1_FG008, KN539747.1_FG009, KN539758.1_FG007, KN539763.1_FG006, KN539770.1_FG002, KN539773.1_FG002, KN539777.1_FG005, KN539793.1_FG004, KN539807.1_FG006,
KN539808.1_FG009, KN539814.1_FG009, KN539815.1_FG004, KN539815.1_FG006, KN539821.1_FG004, KN539830.1_FG005, KN539832.1_FG011, KN539852.1_FG006, KN539857.1_FG011, KN539863.1_FG006, KN539868.1_FG005, KN539871.1_FG002, KN539879.1_FG006, KN539884.1_FG008, KN539887.1_FG005, KN539887.1_FG006, KN539895.1_FG010, KN539899.1_FG006, KN539904.1_FG004, KN539921.1_FG001, KN539923.1_FG005, KN539926.1_FG004, KN539927.1_FG002, KN539932.1_FG002, KN539939.1_FG005,
KN539946.1_FG006, KN539947.1_FG001, KN539979.1_FG002, KN539984.1_FG005, KN539991.1_FG003, KN540004.1_FG005, KN540010.1_FG009, KN540025.1_FG007, KN540032.1_FG005, KN540086.1_FG001, KN540094.1_FG001, KN540098.1_FG002, KN540108.1_FG003, KN540128.1_FG005, KN540135.1_FG003, KN540135.1_FG007, KN540139.1_FG003, KN540146.1_FG008, KN540153.1_FG001, KN540164.1_FG005, KN540166.1_FG001, KN540168.1_FG001, KN540168.1_FG004, KN540178.1_FG002, KN540180.1_FG001,
KN540183.1_FG004, KN540213.1_FG002, KN540216.1_FG005, KN540221.1_FG003, KN540258.1_FG001, KN540258.1_FG003, KN540283.1_FG002, KN540285.1_FG001, KN540301.1_FG001, KN540306.1_FG004, KN540359.1_FG004, KN540360.1_FG010, KN540364.1_FG001, KN540366.1_FG003, KN540407.1_FG002, KN540415.1_FG001, KN540431.1_FG002, KN540459.1_FG002, KN540462.1_FG002, KN540481.1_FG002, KN540490.1_FG001, KN540491.1_FG002, KN540541.1_FG003, KN540548.1_FG002, KN540549.1_FG004,
KN540577.1_FG003, KN540602.1_FG003, KN540627.1_FG002, KN540633.1_FG001, KN540665.1_FG001, KN540692.1_FG003, KN540694.1_FG006, KN540703.1_FG007, KN540715.1_FG001, KN540768.1_FG001, KN540781.1_FG002, KN540825.1_FG002, KN540835.1_FG003, KN540850.1_FG003, KN540853.1_FG001, KN540880.1_FG002, KN540902.1_FG002, KN540927.1_FG002, KN540937.1_FG002, KN540940.1_FG001, KN540941.1_FG001, KN540972.1_FG001, KN540987.1_FG002, KN540991.1_FG002, KN541050.1_FG001,
KN541092.1_FG003, KN541099.1_FG004, KN541118.1_FG001, KN541154.1_FG004, KN541173.1_FG002, KN541179.1_FG001, KN541182.1_FG003, KN541209.1_FG006, KN541236.1_FG001, KN541247.1_FG001, KN541251.1_FG001, KN541255.1_FG001, KN541279.1_FG001, KN541284.1_FG001, KN541305.1_FG003, KN541325.1_FG002, KN541331.1_FG001, KN541333.1_FG001, KN541340.1_FG002, KN541340.1_FG003, KN541403.1_FG002, KN541414.1_FG001, KN541436.1_FG002, KN541438.1_FG003, KN541505.1_FG001,
KN541510.1_FG003, KN541552.1_FG003, KN541567.1_FG002, KN541594.1_FG001, KN541702.1_FG004, KN541714.1_FG001, KN541728.1_FG001, KN541750.1_FG001, KN541767.1_FG002, KN541801.1_FG002, KN541868.1_FG001, KN541883.1_FG002, KN541886.1_FG002, KN541915.1_FG001, KN541925.1_FG001, KN541967.1_FG001, KN541975.1_FG002, KN542066.1_FG003, KN542116.1_FG001, KN542147.1_FG001, KN542154.1_FG003, KN542161.1_FG001, KN542183.1_FG002, KN542185.1_FG001, KN542218.1_FG002,
KN542247.1_FG001, KN542297.1_FG001, KN542350.1_FG003, KN542353.1_FG001, KN542366.1_FG001, KN542366.1_FG002, KN542368.1_FG002, KN542418.1_FG001, KN542420.1_FG002, KN542458.1_FG001, KN542466.1_FG001, KN542520.1_FG002, KN542539.1_FG002, KN542587.1_FG001, KN542657.1_FG003, KN542741.1_FG001, KN542793.1_FG001, KN542831.1_FG001, KN542989.1_FG001, KN543005.1_FG001, KN543139.1_FG001, KN543145.1_FG001, KN543160.1_FG001, KN543277.1_FG001, KN543319.1_FG001,
KN543328.1_FG002, KN543357.1_FG001, KN543385.1_FG001, KN543525.1_FG001, KN543767.1_FG001, KN543873.1_FG001, KN543890.1_FG001, KN543899.1_FG001, KN544255.1_FG001, KN544483.1_FG001, KN545186.1_FG001, KN546160.1_FG001

Regulon: KN539135.1_FG011 targets
